One subsystem of Vibrio_splendidus_S43_bc38_testmultiplegenomes (TheMEMOLab/SalmonMicrobialGenomeAtlas_SMGA), a genome-scale metabolic model of Vibrio splendidus: 50 reactions and 30 genes.

1. N-Acetyl-D-glucosamine(anhydrous)N-Acetylmuramyl-tripeptide amidase
   N-Acetyl-D-glucosamine(anhydrous)N-Acetylmuramyl-tripeptide + H2O => L-alanine-D-glutamate-meso-2,6-diaminoheptanedioate + N-Acetyl-D-glucosamine(anhydrous)N-Acetylmuramic acid  (cytosol)
   Genes: Vibrio_splendidus_S43_bc38__testmultiplegenomes.RAST.CDS.507 or (Vibrio_splendidus_S43_bc38__testmultiplegenomes.RAST.CDS.3040 or Vibrio_splendidus_S43_bc38__testmultiplegenomes.RAST.CDS.3000)

2. L-alanyl-gamma-glutamate epimerase, EC 5.1.1.20
   L-alanine-D-glutamate <=> L-alanine-L-glutamate  (cytosol)
   Genes: Vibrio_splendidus_S43_bc38__testmultiplegenomes.RAST.CDS.4015

3. apolipoprotein N-acyltransferase (phosphatidylethanolamine, periplasm)
   applipoprotein + phosphatidylethanolamine (dihexadecanoyl, n-C16:0) <=> 2-Acyl-sn-glycero-3-phosphoethanolamine (n-C16:0) + H+ + Lipoprotein  (cytosol)
   Genes: Vibrio_splendidus_S43_bc38__testmultiplegenomes.RAST.CDS.2535

4. apolipoprotein N-acyltransferase (phosphatidylglycerol, periplasm)
   applipoprotein + Phosphatidylglycerol (dihexadecanoyl, n-C16:0) <=> 2-Acyl-sn-glycero-3-phosphoglycerol (n-C16:0) + H+ + Lipoprotein  (cytosol)
   Genes: Vibrio_splendidus_S43_bc38__testmultiplegenomes.RAST.CDS.2535

5. anhydrous-N-Acetylmuramyl-tripeptide amidase
   1,6-anhydrous-N-Acetylmuramyl-tripeptide + H2O => L-alanine-D-glutamate-meso-2,6-diaminoheptanedioate + 1,6-anhydrous-N-Acetylmuramate  (cytosol)
   Genes: Vibrio_splendidus_S43_bc38__testmultiplegenomes.RAST.CDS.507 or (Vibrio_splendidus_S43_bc38__testmultiplegenomes.RAST.CDS.3040 or Vibrio_splendidus_S43_bc38__testmultiplegenomes.RAST.CDS.3000)

6. 1,6-anhydrous-N-Acetylmuramate kinase
   1,6-anhydrous-N-Acetylmuramate + ATP + H2O => N-acetylmuramate 6-phosphate + ADP + H+  (cytosol)
   Genes: Vibrio_splendidus_S43_bc38__testmultiplegenomes.RAST.CDS.2722

7. N-acetylmuramate 6-phosphate hydrolase, EC 4.2.1.126
   N-acetylmuramate 6-phosphate + H2O => N-acetyl-D-glucosamine 6-phosphate(2-) + D-lactate  (cytosol)
   Genes: Vibrio_splendidus_S43_bc38__testmultiplegenomes.RAST.CDS.2723

8. anhydrous-N-Acetylmuramyl-tetrapeptide amidase
   1,6-anhydrous-N-Acetylmuramyl-tetrapeptide + H2O => L-alanine-D-glutamate-meso-2,6-diaminoheptanedioate-D-alanine + 1,6-anhydrous-N-Acetylmuramate  (cytosol)
   Genes: Vibrio_splendidus_S43_bc38__testmultiplegenomes.RAST.CDS.507 or (Vibrio_splendidus_S43_bc38__testmultiplegenomes.RAST.CDS.3000 or Vibrio_splendidus_S43_bc38__testmultiplegenomes.RAST.CDS.3040)

9. UDP-N-acetylmuramate:L-alanyl-gamma-D-glutamyl-meso-diaminopimelate-D-alanine ligase
   L-alanine-D-glutamate-meso-2,6-diaminoheptanedioate-D-alanine + ATP + UDP-N-acetylmuramate => ADP + H+ + phosphate + UDP-N-acetylmuramoyl-L-alanyl-D-gamma-glutamyl-meso-2,6-diaminopimelate-D-alanine  (cytosol)
   Genes: Vibrio_splendidus_S43_bc38__testmultiplegenomes.RAST.CDS.328

10. CDP-glycerol polyglycerophosphate glycerophosphotransferase
   N-Acetyl-beta-D-mannosaminyl-1,4-N-acetyl-D- glucosaminyldiphosphoundecaprenol + 45 CDPglycerol <=> 45 CMP + 45 H+ + Prenol-45n teichoic acid  (cytosol)
   Genes: Vibrio_splendidus_S43_bc38__testmultiplegenomes.RAST.CDS.3090

11. Polyglycerol-phosphate alpha-glucosyltransferase
   Prenol-45n teichoic acid + 45 UDPglucose <=> 45 H+ + Prenol-45n teichoic acid-glucose substituted + 45 UDP  (cytosol)
   Genes: Vibrio_splendidus_S43_bc38__testmultiplegenomes.RAST.CDS.3088

12. glucosamine-1-phosphate N-acetyltransferase, EC 2.3.1.157, 2.3.1.4
   Acetyl-CoA + D-Glucosamine 1-phosphate => N-Acetyl-D-glucosamine 1-phosphate + CoA + H+  (cytosol)
   Genes: Vibrio_splendidus_S43_bc38__testmultiplegenomes.RAST.CDS.3245 and Vibrio_splendidus_S43_bc38__testmultiplegenomes.RAST.CDS.3245

13. glutamine synthetase (uaaAgld), EC 6.3.1.2
   ATP + Ammonium + Undecaprenyl-diphospho-N-acetylmuramoyl-(N-acetylglucosamine)-L-alanyl-D-glutamyl-L-lysyl-D-alanyl-D-alanine => ADP + H+ + phosphate + Undecaprenyl-diphospho-N-acetylmuramoyl-(N-acetylglucosamine)-L-alanyl-D-glutaminyl-L-lysyl-D-alanyl-D-alanine  (cytosol)
   Genes: Vibrio_splendidus_S43_bc38__testmultiplegenomes.RAST.CDS.3154

14. Hexadecanoyl(palmitoyl)-glycerol-3-phosphate O-acyltransferase
   Glycerol 3-phosphate + fa6coa,Iso-C16:0 CoA Isohexadecanoyl-CoA <=> 1-hexadecanoyl-sn-glycerol 3-phosphate + CoA  (cytosol)
   Genes: Vibrio_splendidus_S43_bc38__testmultiplegenomes.RAST.CDS.107

15. murein D,D-carboxypeptidase (murein5px4p) (periplasm)
   H2O + two disacharide linked murein units, pentapeptide crosslinked tetrapeptide (A2pm->D-ala) (middle of chain) <=> D-alanine + two disacharide linked murein units, tetrapeptide corsslinked tetrapeptide (A2pm->D-ala) (middle of chain)  (cytosol)
   Genes: Vibrio_splendidus_S43_bc38__testmultiplegenomes.RAST.CDS.558 or Vibrio_splendidus_S43_bc38__testmultiplegenomes.RAST.CDS.2545 or Vibrio_splendidus_S43_bc38__testmultiplegenomes.RAST.CDS.4963

16. murein D,D-carboxypeptidase (murein5p4p) (periplasm)
   H2O + two linked disacharide pentapeptide and tetrapeptide murein units (uncrosslinked, middle of chain) <=> D-alanine + two linked disacharide tetrapeptide murein units (uncrosslinked, middle of chain)  (cytosol)
   Genes: Vibrio_splendidus_S43_bc38__testmultiplegenomes.RAST.CDS.2545 or Vibrio_splendidus_S43_bc38__testmultiplegenomes.RAST.CDS.558 or Vibrio_splendidus_S43_bc38__testmultiplegenomes.RAST.CDS.4963

17. murein D,D-endopeptidase (murein4px4px4p) (periplasm)
   H2O + three disacharide linked murein units (tetrapeptide crosslinked tetrapeptide (A2pm->D-ala) & tetrapeptide corsslinked tetrapepti... <Preview truncated at 128 characters> <=> three disacharide linked murein units (tetrapeptide crosslinked tetrapeptide (A2pm->D-ala), one uncrosslinked tetrapaptide) (mid... <Preview truncated at 128 characters>  (cytosol)
   Genes: Vibrio_splendidus_S43_bc38__testmultiplegenomes.RAST.CDS.4963 or Vibrio_splendidus_S43_bc38__testmultiplegenomes.RAST.CDS.2545 or Vibrio_splendidus_S43_bc38__testmultiplegenomes.RAST.CDS.558

18. O16 antigen polymerase (periplasm)
   (O16 antigen)x2 undecaprenyl diphosphate + O16 antigen undecaprenyl diphosphate <=> H+ + (O16 antigen)x3 undecaprenyl diphosphate + Undecaprenyl diphosphate  (cytosol)
   Genes: Vibrio_splendidus_S43_bc38__testmultiplegenomes.RAST.CDS.3049

19. undecaprenyl-diphosphatase
   H2O + Undecaprenyl diphosphate => H+ + phosphate + Undecaprenyl phosphate  (cytosol)
   Genes: Vibrio_splendidus_S43_bc38__testmultiplegenomes.RAST.CDS.2845

20. UDP-N-acetylglucosamine:undecaprenylphosphate N-acetylglucosamine -1-phosphate transferase
   UDP-N-acetyl-alpha-D-glucosamine(2-) + Undecaprenyl phosphate => UMP + Undecaprenyl diphospho N-acetyl-glucosamine  (cytosol)
   Genes: Vibrio_splendidus_S43_bc38__testmultiplegenomes.RAST.CDS.3050

21. phospho-N-acetylmuramoyl-pentapeptide-transferase (gamma-glutamate), EC 2.7.8.13
   UDP-N-acetylmuramoyl-L-alanyl-gamma-D-glutamyl-L-lysyl-D-alanyl-D-alanine + Undecaprenyl phosphate => Undecaprenyl-diphospho-N-acetylmuramoyl-L-alanyl-gamma-D-glutamyl-L-lysyl-D-alanyl-D-alanine + UMP  (cytosol)
   Genes: Vibrio_splendidus_S43_bc38__testmultiplegenomes.RAST.CDS.2804

22. UDP-N-acetylglucosamine-N-acetylmuramyl-(pentapeptide)pyrophosphoryl-undecaprenol N-acetylglucosamine transferase, EC 2.4.1.227
   Undecaprenyl-diphospho-N-acetylmuramoyl-L-alanyl-gamma-D-glutamyl-L-lysyl-D-alanyl-D-alanine + UDP-N-acetyl-alpha-D-glucosamine(2-) => H+ + Undecaprenyl-diphospho-N-acetylmuramoyl-(N-acetylglucosamine)-L-alanyl-gamma-D-glutamyl-L-lysyl-D-alanyl-D-alanine + UDP  (cytosol)
   Genes: Vibrio_splendidus_S43_bc38__testmultiplegenomes.RAST.CDS.2801

23. glutamine synthetase (uaaGgla), EC 6.3.1.2, 6.3.5.-
   ATP + Ammonium + Undecaprenyl-diphospho-N-acetylmuramoyl-(N-acetylglucosamine)-L-alanyl-gamma-D-glutamyl-L-lysyl-D-alanyl-D-alanine => ADP + H+ + phosphate + Undecaprenyl-diphospho-N-acetylmuramoyl-(N-acetylglucosamine)-L-alanyl-D-isoglutaminyl-L-lysyl-D-alanyl-D-alanine  (cytosol)
   Genes: Vibrio_splendidus_S43_bc38__testmultiplegenomes.RAST.CDS.3154

24. phospho-N-acetylmuramoyl-pentapeptide-transferase (meso-2,6-diaminopimelate), EC 2.7.8.13
   Undecaprenyl phosphate + UDP-N-acetylmuramoyl-L-alanyl-D-glutamyl-meso-2,6-diaminopimeloyl-D-alanyl-D-alanine => Undecaprenyl-diphospho-N-acetylmuramoyl-L-alanyl-D-glutamyl-meso-2,6-diaminopimeloyl-D-alanyl-D-alanine + UMP  (cytosol)
   Genes: Vibrio_splendidus_S43_bc38__testmultiplegenomes.RAST.CDS.2804

25. UDP-N-acetylglucosamine-N-acetylmuramyl-(pentapeptide)pyrophosphoryl-undecaprenol N-acetylglucosamine transferase, EC 2.4.1.227
   UDP-N-acetyl-alpha-D-glucosamine(2-) + Undecaprenyl-diphospho-N-acetylmuramoyl-L-alanyl-D-glutamyl-meso-2,6-diaminopimeloyl-D-alanyl-D-alanine => H+ + Undecaprenyl-diphospho-N-acetylmuramoyl-(N-acetylglucosamine)-L-ala-D-glu-meso-2,6-diaminopimeloyl-D-ala-D-ala + UDP  (cytosol)
   Genes: Vibrio_splendidus_S43_bc38__testmultiplegenomes.RAST.CDS.2801

26. glutamine synthetase (uaagmda), EC 6.3.1.2
   ATP + Ammonium + Undecaprenyl-diphospho-N-acetylmuramoyl-(N-acetylglucosamine)-L-ala-D-glu-meso-2,6-diaminopimeloyl-D-ala-D-ala => ADP + H+ + phosphate + Undecaprenyl-diphospho-N-acetylmuramoyl-(N-acetylglucosamine)-L-alanyl-D-glutaminyl-meso-2,6-diaminopimeloyl-D-alanyl-D-alanine  (cytosol)
   Genes: Vibrio_splendidus_S43_bc38__testmultiplegenomes.RAST.CDS.3154

27. Peptidoglycan subunit synthesis
   Peptidoglycan polymer (n-1 subunits) + H+ + Undecaprenyl-diphospho-N-acetylmuramoyl-(N-acetylglucosamine)-L-ala-D-glu-meso-2,6-diaminopimeloyl-D-ala-D-ala => Peptidoglycan polymer (n subunits) + CO2 + Undecaprenyl diphosphate  (cytosol)
   Genes: Vibrio_splendidus_S43_bc38__testmultiplegenomes.RAST.CDS.224 or Vibrio_splendidus_S43_bc38__testmultiplegenomes.RAST.CDS.526

28. phosphoglucosamine mutase, EC 5.4.2.10
   D-Glucosamine 1-phosphate <=> D-Glucosamine 6-phosphate  (cytosol)
   Genes: Vibrio_splendidus_S43_bc38__testmultiplegenomes.RAST.CDS.565

29. Stearoyl-glycerol-3-phosphate O-acyltransferase
   Glycerol 3-phosphate + Stearoyl-CoA (n-C18:0CoA) => 1-octadecanoyl-sn-glycerol 3-phosphate + CoA  (cytosol)
   Genes: Vibrio_splendidus_S43_bc38__testmultiplegenomes.RAST.CDS.107

30. Tetradecanoyl-CoA(myristoyl)-glycerol-3-phosphate O-acyltransferase
   Glycerol 3-phosphate + Tetradecanoyl-CoA (n-C14:0CoA) <=> 1-tetradecanoyl-sn-glycerol 3-phosphate + CoA  (cytosol)
   Genes: Vibrio_splendidus_S43_bc38__testmultiplegenomes.RAST.CDS.107

31. DTDP-4-Dehydrorhamnose 3, 5-Epimerase, EC 5.1.3.13
   dTDP-4-dehydro-6-deoxy-alpha-D-glucose(2-) => dTDP-4-dehydro-6-deoxy-L-mannose(2-)  (cytosol)

32. Myristoyl-lipoteichoic acid synthesis n=24 linked glucose substituted
   Myristoyllipoteichoic acid (n=24), linked, unsubstituted + 24 UDPglucose <=> 24 H+ + Myristoyllipoteichoic acid (n=24), linked, glucose substituted + 24 UDP  (cytosol)
   Genes: Vibrio_splendidus_S43_bc38__testmultiplegenomes.RAST.CDS.3088

33. Palmitoyl-lipoteichoic acid synthesis n=24 linked glucose substituted
   Palmitoyllipoteichoic acid (n=24), linked, unsubstituted + 24 UDPglucose <=> 24 H+ + Palmitoyllipoteichoic acid (n=24), linked, glucose substituted + 24 UDP  (cytosol)
   Genes: Vibrio_splendidus_S43_bc38__testmultiplegenomes.RAST.CDS.3088

34. Stearoyl-lipoteichoic acsd synthesis n=24 linked glucose substituted
   Stearoyllipoteichoic acid (n=24), linked, unsubstituted + 24 UDPglucose <=> 24 H+ + Stearoyllipoteichoic acid (n=24), linked, glucose substituted + 24 UDP  (cytosol)
   Genes: Vibrio_splendidus_S43_bc38__testmultiplegenomes.RAST.CDS.3088

35. Isotetradecanoyl-lipoteichoic acid synthesis n=24 linked glucose substituted
   Isotetradecanoyllipoteichoic acid (n=24), linked, unsubstituted + 24 UDPglucose <=> 24 H+ + Isotetradecanoyllipoteichoic acid (n=24), linked, glucose substituted + 24 UDP  (cytosol)
   Genes: Vibrio_splendidus_S43_bc38__testmultiplegenomes.RAST.CDS.3088

36. Isohexadecanoyl-lipoteichoic acid synthesis n=24 linked glucose substituted
   Isohexadecanoyllipoteichoic acid (n=24), linked, unsubstituted + 24 UDPglucose <=> 24 H+ + Isohexadecanoyllipoteichoic acid (n=24), linked, glucose substituted + 24 UDP  (cytosol)
   Genes: Vibrio_splendidus_S43_bc38__testmultiplegenomes.RAST.CDS.3088

37. myristoyl-lipoteichoic acid synthesis (n=24), linked, N-acetylglucosamine substituted
   Myristoyllipoteichoic acid (n=24), linked, unsubstituted + 24 UDP-N-acetyl-alpha-D-glucosamine(2-) <=> 24 H+ + Myristoyllipoteichoic acid (n=24), linked, N-acetyl-D-glucosamine + 24 UDP  (cytosol)
   Genes: Vibrio_splendidus_S43_bc38__testmultiplegenomes.RAST.CDS.3050

38. palmitoyl-lipoteichoic acid synthesis (n=24), linked, N-acetylglucosamine substituted
   Palmitoyllipoteichoic acid (n=24), linked, unsubstituted + 24 UDP-N-acetyl-alpha-D-glucosamine(2-) <=> 24 H+ + Palmitoyllipoteichoic acid (n=24), linked, N-acetyl-D-glucosamine + 24 UDP  (cytosol)
   Genes: Vibrio_splendidus_S43_bc38__testmultiplegenomes.RAST.CDS.3050

39. stearoyl-lipoteichoic acid synthesis (n=24), linked, N-acetylglucosamine substituted
   Stearoyllipoteichoic acid (n=24), linked, unsubstituted + 24 UDP-N-acetyl-alpha-D-glucosamine(2-) <=> 24 H+ + Stearoyllipoteichoic acid (n=24), linked, N-acetyl-D-glucosamine + 24 UDP  (cytosol)
   Genes: Vibrio_splendidus_S43_bc38__testmultiplegenomes.RAST.CDS.3050

40. anteisopentadecanoyl-lipoteichoic acid synthesis (n=24), linked, N-acetylglucosamine substituted
   Anteisopentadecanoyllipoteichoic acid (n=24), linked, unsubstituted + 24 UDP-N-acetyl-alpha-D-glucosamine(2-) <=> Anteisopentadecanoyllipoteichoic acid (n=24), linked, N-acetyl-D-glucosamine + 24 H+ + 24 UDP  (cytosol)
   Genes: Vibrio_splendidus_S43_bc38__testmultiplegenomes.RAST.CDS.3050

41. isotetradecanoyl-lipoteichoic acid synthesis (n=24), linked, N-acetylglucosamine substituted
   Isotetradecanoyllipoteichoic acid (n=24), linked, unsubstituted + 24 UDP-N-acetyl-alpha-D-glucosamine(2-) <=> 24 H+ + Isotetradecanoyllipoteichoic acid (n=24), linked, N-acetyl-D-glucosamine + 24 UDP  (cytosol)
   Genes: Vibrio_splendidus_S43_bc38__testmultiplegenomes.RAST.CDS.3050

42. isopentadecanoyl-lipoteichoic acid synthesis (n=24), linked, N-acetylglucosamine substituted
   Isopentadecanoyllipoteichoic acid (n=24), linked, unsubstituted + 24 UDP-N-acetyl-alpha-D-glucosamine(2-) <=> 24 H+ + Isopentadecanoyllipoteichoic acid (n=24), linked, N-acetyl-D-glucosamine + 24 UDP  (cytosol)
   Genes: Vibrio_splendidus_S43_bc38__testmultiplegenomes.RAST.CDS.3050

43. isohexadecanoyl-lipoteichoic acid synthesis (n=24), linked, N-acetylglucosamine substituted
   Isohexadecanoyllipoteichoic acid (n=24), linked, unsubstituted + 24 UDP-N-acetyl-alpha-D-glucosamine(2-) <=> 24 H+ + Isohexadecanoyllipoteichoic acid (n=24), linked, N-acetyl-D-glucosamine + 24 UDP  (cytosol)
   Genes: Vibrio_splendidus_S43_bc38__testmultiplegenomes.RAST.CDS.3050

44. UDP-N-acetylmuramoyl-L-alanyl-D-glutamyl-L-lysine:alanyl-D-alanine
   D-Alanyl-D-alanine + ATP + UDP-N-acetylmuramoyl-L-alanyl-gamma-D-glutamyl-L-lysine <=> ADP + H+ + phosphate + UDP-N-acetylmuramoyl-L-alanyl-gamma-D-glutamyl-L-lysyl-D-alanyl-D-alanine  (cytosol)
   Genes: Vibrio_splendidus_S43_bc38__testmultiplegenomes.RAST.CDS.2805

45. UDP-N-acetylenolpyruvoylglucosamine reductase, EC 1.3.1.98
   H+ + NADPH + UDP-N-acetyl-3-O-(1-carboxyvinyl)-D-glucosamine => NADP+ + UDP-N-acetylmuramate  (cytosol)
   Genes: Vibrio_splendidus_S43_bc38__testmultiplegenomes.RAST.CDS.127

46. UDP-N-acetylmuramoyl-L-alanine synthetase, EC 6.3.2.8
   L-alanine + ATP + UDP-N-acetylmuramate => ADP + H+ + phosphate + UDP-N-acetylmuramoyl-L-alanine  (cytosol)
   Genes: Vibrio_splendidus_S43_bc38__testmultiplegenomes.RAST.CDS.2800

47. UDP-N-acetylmuramoyl-L-alanyl-D-glutamate synthetase, EC 6.3.2.9
   ATP + D-Glutamate + UDP-N-acetylmuramoyl-L-alanine => ADP + H+ + phosphate + UDP-N-acetylmuramoyl-L-alanyl-D-glutamate  (cytosol)
   Genes: Vibrio_splendidus_S43_bc38__testmultiplegenomes.RAST.CDS.2803

48. UDP-N-acetylmuramoyl-L-alanyl-D-glutamyl-meso-2,6-diaminopimelate synthetase, EC 6.3.2.13
   meso-2,6-Diaminoheptanedioate + ATP + UDP-N-acetylmuramoyl-L-alanyl-D-glutamate => ADP + H+ + phosphate + UDP-N-acetylmuramoyl-L-alanyl-D-gamma-glutamyl-meso-2,6-diaminopimelate  (cytosol)
   Genes: Vibrio_splendidus_S43_bc38__testmultiplegenomes.RAST.CDS.2806

49. UDP-N-acetylmuramoyl-L-alanyl-D-glutamyl-meso-2,6-diaminopimeloyl-D-alanyl-D-alanine synthetase, EC 6.3.2.10
   D-Alanyl-D-alanine + ATP + UDP-N-acetylmuramoyl-L-alanyl-D-gamma-glutamyl-meso-2,6-diaminopimelate => ADP + H+ + phosphate + UDP-N-acetylmuramoyl-L-alanyl-D-glutamyl-meso-2,6-diaminopimeloyl-D-alanyl-D-alanine  (cytosol)
   Genes: Vibrio_splendidus_S43_bc38__testmultiplegenomes.RAST.CDS.2805

50. URFGTT, EC 2.1.1.163, 2.1.1.201
   2-Octaprenyl-6-methoxy-1,4-benzoquinone + S-Adenosyl-L-methionine => 2-Octaprenyl-3-methyl-6-methoxy-1,4-benzoquinone + S-Adenosyl-L-homocysteine + H+  (cytosol)
   Genes: Vibrio_splendidus_S43_bc38__testmultiplegenomes.RAST.CDS.3177

Genes: Vibrio_splendidus_S43_bc38__testmultiplegenomes.RAST.CDS.3050, Vibrio_splendidus_S43_bc38__testmultiplegenomes.RAST.CDS.2723, Vibrio_splendidus_S43_bc38__testmultiplegenomes.RAST.CDS.507, Vibrio_splendidus_S43_bc38__testmultiplegenomes.RAST.CDS.3040, Vibrio_splendidus_S43_bc38__testmultiplegenomes.RAST.CDS.3000, Vibrio_splendidus_S43_bc38__testmultiplegenomes.RAST.CDS.4015, Vibrio_splendidus_S43_bc38__testmultiplegenomes.RAST.CDS.2535, Vibrio_splendidus_S43_bc38__testmultiplegenomes.RAST.CDS.2722, Vibrio_splendidus_S43_bc38__testmultiplegenomes.RAST.CDS.3090, Vibrio_splendidus_S43_bc38__testmultiplegenomes.RAST.CDS.3245, Vibrio_splendidus_S43_bc38__testmultiplegenomes.RAST.CDS.3154, Vibrio_splendidus_S43_bc38__testmultiplegenomes.RAST.CDS.107, Vibrio_splendidus_S43_bc38__testmultiplegenomes.RAST.CDS.558, Vibrio_splendidus_S43_bc38__testmultiplegenomes.RAST.CDS.2545, Vibrio_splendidus_S43_bc38__testmultiplegenomes.RAST.CDS.4963, Vibrio_splendidus_S43_bc38__testmultiplegenomes.RAST.CDS.3049, Vibrio_splendidus_S43_bc38__testmultiplegenomes.RAST.CDS.2804, Vibrio_splendidus_S43_bc38__testmultiplegenomes.RAST.CDS.224, Vibrio_splendidus_S43_bc38__testmultiplegenomes.RAST.CDS.526, Vibrio_splendidus_S43_bc38__testmultiplegenomes.RAST.CDS.565, Vibrio_splendidus_S43_bc38__testmultiplegenomes.RAST.CDS.3088, Vibrio_splendidus_S43_bc38__testmultiplegenomes.RAST.CDS.2806, Vibrio_splendidus_S43_bc38__testmultiplegenomes.RAST.CDS.2805, Vibrio_splendidus_S43_bc38__testmultiplegenomes.RAST.CDS.2801, Vibrio_splendidus_S43_bc38__testmultiplegenomes.RAST.CDS.2803, Vibrio_splendidus_S43_bc38__testmultiplegenomes.RAST.CDS.2800, Vibrio_splendidus_S43_bc38__testmultiplegenomes.RAST.CDS.127, Vibrio_splendidus_S43_bc38__testmultiplegenomes.RAST.CDS.2845, Vibrio_splendidus_S43_bc38__testmultiplegenomes.RAST.CDS.328, Vibrio_splendidus_S43_bc38__testmultiplegenomes.RAST.CDS.3177

Subsystem: Cell wall biosynthesis